# Glycerophospholipid metabolism - Erwinia persicina
KEGG pathway epe00564
Organism: Erwinia persicina (Prokaryotes > Bacteria > Enterobacteria > Erwinia)
The steps and any description are KEGG's general ones. This genome's genes are matched to them by orthology.
Class: Metabolism > Lipid metabolism

Phosphatidylethanolamine (PE) biosynthesis, PA => PS => PE (module M00093, complete in this genome):
1. Phosphatidate => CDP-diacylglycerol. CTP + Phosphatidate <=> Diphosphate + CDP-diacylglycerol (R01799, EC 2.7.7.41). Catalysed by phosphatidate cytidylyltransferase: CI789_14430.
2. CDP-diacylglycerol => Phosphatidylserine. CDP-diacylglycerol + L-Serine <=> CMP + Phosphatidylserine (R01800, EC 2.7.8.8). Catalysed by CDP-diacylglycerol---serine O-phosphatidyltransferase: pssA (CI789_01035); CDP-diacylglycerol---serine O-phosphatidyltransferase: CI789_05460.
3. Phosphatidylserine => Phosphatidylethanolamine. Phosphatidylserine <=> Phosphatidylethanolamine + CO2 (R02055, EC 4.1.1.65). Catalysed by phosphatidylserine decarboxylase: psd (CI789_16220).

Further reactions:
1,2-Diacyl-sn-glycerol => Phosphatidate. ATP + 1,2-Diacyl-sn-glycerol <=> ADP + Phosphatidate (R02240, EC 2.7.1.107). Catalysed by diacylglycerol kinase (ATP): CI789_17120.
Phosphatidylcholine => 1-Acyl-sn-glycero-3-phosphocholine. Phosphatidylcholine + H2O <=> 1-Acyl-sn-glycero-3-phosphocholine + Fatty acid (R01315, EC 3.1.1.4). Catalysed by phospholipase A1/A2: CI789_17585.
Phosphatidylcholine => 2-Acyl-sn-glycero-3-phosphocholine. Phosphatidylcholine + H2O <=> 2-Acyl-sn-glycero-3-phosphocholine + Fatty acid (R01316, EC 3.1.1.32). Catalysed by phospholipase A1/A2: CI789_17585.
sn-Glycero-3-phosphocholine => sn-Glycerol 3-phosphate + Choline. sn-Glycero-3-phosphocholine + H2O <=> Choline + sn-Glycerol 3-phosphate (R01030, EC 3.1.4.46). Catalysed by glycerophosphoryl diester phosphodiesterase: CI789_17560, CI789_20010.
sn-Glycerol 3-phosphate <=> Glycerone phosphate. sn-Glycerol 3-phosphate + NAD+ <=> Glycerone phosphate + NADH + H+ (R00842, EC 1.1.1.94). Catalysed by glycerol-3-phosphate dehydrogenase (NAD(P)+): CI789_18160.
1-Acyl-sn-glycerol 3-phosphate => Phosphatidate. Phosphatidate + CoA <=> 1-Acyl-sn-glycerol 3-phosphate + Acyl-CoA (R02241, EC 2.3.1.51). Catalysed by 1-acyl-sn-glycerol-3-phosphate acyltransferase: CI789_21835.
sn-Glycerol 3-phosphate <=> Glycerone phosphate. sn-Glycerol 3-phosphate + NADP+ <=> Glycerone phosphate + NADPH + H+ (R00844, EC 1.1.1.94). Catalysed by glycerol-3-phosphate dehydrogenase (NAD(P)+): CI789_18160.
sn-Glycerol 3-phosphate <=> Glycerone phosphate. sn-Glycerol 3-phosphate + FAD <=> Glycerone phosphate + FADH2 (R00848, EC 1.1.5.3). Catalysed by glycerol-3-phosphate dehydrogenase: CI789_20105.
sn-Glycerol 3-phosphate => 1-Acyl-sn-glycerol 3-phosphate. sn-Glycerol 3-phosphate + Acyl-CoA <=> 1-Acyl-sn-glycerol 3-phosphate + CoA (R00851, EC 2.3.1.15). Catalysed by glycerol-3-phosphate O-acyltransferase: CI789_17125.
sn-Glycerol 3-phosphate => 1-Acyl-sn-glycerol 3-phosphate. Acyl phosphate + sn-Glycerol 3-phosphate <=> 1-Acyl-sn-glycerol 3-phosphate + Orthophosphate (R12241, EC 2.3.1.275). Catalysed by acyl phosphate:glycerol-3-phosphate acyltransferase: CI789_21680.
Phosphatidylserine => 2-Acyl-sn-glycero-3-phosphoserine. Phosphatidylserine + H2O <=> 2-Acyl-sn-glycero-3-phosphoserine + Fatty acid (R04034, EC 3.1.1.32). Catalysed by phospholipase A1/A2: CI789_17585.
Phosphatidylethanolamine => 1-Acyl-sn-glycero-3-phosphoethanolamine. Phosphatidylethanolamine + H2O <=> 1-Acyl-sn-glycero-3-phosphoethanolamine + Fatty acid (R02053, EC 3.1.1.4). Catalysed by phospholipase A1/A2: CI789_17585.
sn-Glycero-3-phosphoethanolamine => Ethanolamine + sn-Glycerol 3-phosphate. sn-Glycero-3-phosphoethanolamine + H2O <=> Ethanolamine + sn-Glycerol 3-phosphate (R01470, EC 3.1.4.46). Catalysed by glycerophosphoryl diester phosphodiesterase: CI789_17560, CI789_20010.
Phosphatidylethanolamine => 2-Acyl-sn-glycero-3-phosphoethanolamine. Phosphatidylethanolamine + H2O <=> 2-Acyl-sn-glycero-3-phosphoethanolamine + Fatty acid (R02054, EC 3.1.1.32). Catalysed by phospholipase A1/A2: CI789_17585.
2-Acyl-sn-glycero-3-phosphoethanolamine => Phosphatidylethanolamine. Acyl-[acyl-carrier protein] + 2-Acyl-sn-glycero-3-phosphoethanolamine <=> Acyl-carrier protein + Phosphatidylethanolamine (R04864, EC 2.3.1.40). Catalysed by acyl-[acyl-carrier-protein]-phospholipid O-acyltransferase / long-chain-fatty-acid--[acyl-carrier-protein] ligase: CI789_00335.
CDP-diacylglycerol => Phosphatidate. CDP-diacylglycerol + H2O <=> CMP + Phosphatidate (R01797, EC 3.6.1.26). Catalysed by CDP-diacylglycerol pyrophosphatase: CI789_18115.
CDP-diacylglycerol => Phosphatidylglycerophosphate. CDP-diacylglycerol + sn-Glycerol 3-phosphate <=> CMP + Phosphatidylglycerophosphate (R01801, EC 2.7.8.5). Catalysed by CDP-diacylglycerol---glycerol-3-phosphate 3-phosphatidyltransferase: pgsA (CI789_10690).
Phosphatidylglycerophosphate => Phosphatidylglycerol. Phosphatidylglycerophosphate + H2O <=> Phosphatidylglycerol + Orthophosphate (R02029, EC 3.1.3.27). Catalysed by phosphatidylglycerophosphatase A: CI789_13625; phosphatidylglycerophosphatase B: CI789_07380; phosphatidylglycerophosphatase C: CI789_01350.
Phosphatidylglycerol => Cardiolipin. 2 Phosphatidylglycerol <=> Cardiolipin + Glycerol (R07390, EC 2.7.8.-). Catalysed by cardiolipin synthase A/B: CI789_11825, cls (CI789_07220).
Phosphatidylglycerol => Cardiolipin. Phosphatidylglycerol + Phosphatidylethanolamine <=> Cardiolipin + Ethanolamine (R11062, EC 2.7.8.-). Catalysed by cardiolipin synthase C: CI789_10595.

Other genes on the map:
CI789_17570: lysophospholipase [K01048; EC 3.1.1.5]
CI789_05445: hypothetical protein

Modules complete in this genome:
Phosphatidylethanolamine (PE) biosynthesis, PA => PS => PE (M00093)
